Carbohydrate-active enzymes of one genome, by CAZy family (locus or protein name [GenBank protein]).
Glycoside Hydrolases (GH) in 40 proteins; GlycosylTransferases (GT) in 40 proteins; Polysaccharide Lyases (PL) in 2 proteins; Carbohydrate Esterases (CE) in 6 proteins; Carbohydrate-Binding Modules (CBM) in 13 proteins

GH3 (2): HF906_12715 [QOK82930.1]; HF906_11375 (NagZ) [QOK82699.1]
GH5 (1): HF906_20860 [QOK84514.1]
GH6+CBM2 (1): HF906_19105 [QOK85088.1]
GH13 (2): HF906_20590 (TreS) [QOK84468.1]; HF906_20615 (TreY) [QOK84473.1]
GH15 (1): HF906_09435 [QOK82354.1]
GH23 (5): HF906_03630 [QOK81324.1]; HF906_16300 [QOK83825.1]; HF906_05960 [QOK81742.1]; HF906_11825 [QOK82782.1]; HF906_13005 [QOK82984.1]
GH23+CBM50 (1): HF906_07820 [QOK82071.1]
GH24 (1): HF906_01405 [QOK80951.1]
GH28 (3): HF906_17975 [QOK84040.1]; HF906_08855 [QOK82252.1]; HF906_17720 [QOK83992.1]
GH32 (1): HF906_24110 [QOK85045.1]
GH37 (1): HF906_20390 (TreA) [QOK84437.1]
GH73 (1): HF906_19965 (FlgJ) [QOK84367.1]
GH77 (1): HF906_20610 (MalQ) [QOK84472.1]
GH102 (1): HF906_03290 [QOK81267.1]
GH103 (2): HF906_12055 (MltB) [QOK82823.1]; HF906_23925 [QOK85019.1]
GH135 (1): HF906_21370 [QOK85113.1]
GH166+CE21 (2): HF906_01710 [QOK83683.1]; HF906_06025 [QOK81752.1]
GH186 (3): HF906_02155 [QOK83691.1]; HF906_20490 [QOK84449.1]; HF906_03125 [QOK81236.1]
GH191 (1): HF906_06135 [QOK81771.1]
GHnc (3): HF906_03185 [QOK81246.1]; HF906_17935 [QOK85068.1]; HF906_08975 (MltG) [QOK82276.1]
GHnc+GH13 (1): HF906_20585 [QOK84467.1]
GT1 (2): HF906_04130 [QOK81418.1]; HF906_20300 [QOK84424.1]
GT2 (12): HF906_06335 [QOK81810.1]; HF906_19775 [QOK84333.1]; HF906_06340 [QOK81811.1]; HF906_20310 (PgaC) [QOK84426.1]; HF906_19880 [QOK85101.1]; HF906_13125 [QOK83005.1]; HF906_10070 [QOK82467.1]; HF906_14400 [QOK83240.1]; HF906_06330 [QOK81809.1]; HF906_13330 [QOK83045.1]; HF906_03120 (MdoH) [QOK81235.1]; HF906_13135 [QOK83007.1]
GT4 (5): HF906_06050 (PelF) [QOK81757.1]; HF906_04135 [QOK81419.1]; HF906_17205 [QOK83917.1]; HF906_06825 [QOK83743.1]; HF906_17225 [QOK83921.1]
GT5 (1): HF906_20580 (GlgA) [QOK84466.1]
GT9 (3): HF906_13700 (WaaF) [QOK83107.1]; HF906_18845 (WaaC) [QOK84185.1]; HF906_13105 (WaaC) [QOK83002.1]
GT19 (1): HF906_09615 (LpxB) [QOK82382.1]
GT20 (1): HF906_23950 (OtsA) [QOK85024.1]
GT28 (1): HF906_03475 (MurG) [QOK81297.1]
GT30 (1): HF906_13100 [QOK83001.1]
GT32 (1): HF906_19770 [QOK84332.1]
GT41 (1): HF906_20345 [QOK84431.1]
GT51 (2): HF906_03830 (MtgA) [QOK81361.1]; HF906_02605 [QOK81148.1]
GT83 (2): HF906_10055 [QOK82464.1]; HF906_23655 [QOK85143.1]
GT104 (1): HF906_11365 (EarP) [QOK82698.1]
GT119 (2): HF906_03470 (FtsW) [QOK81296.1]; HF906_16430 (RodA) [QOK83600.1]
GT121 (2): HF906_06325 [QOK81808.1]; HF906_13735 [QOK83113.1]
GT122 (1): HF906_13130 [QOK83006.1]
GTnc (1): HF906_19410 [QOK84276.1]
PL3 (1): HF906_03835 [QOK81362.1]
PLnc (1): HF906_17220 [QOK83920.1]
CE4 (1): HF906_06675 (PuuE) [QOK81867.1]
CE4+GH153 (1): HF906_20315 (PgaB) [QOK85106.1]
CE8 (1): HF906_20880 [QOK84518.1]
CE11 (1): HF906_03510 [QOK81303.1]
CBM32 (1): HF906_20380 [QOK84435.1]
CBM32+CBM32 (1): HF906_14605 [QOK83278.1]
CBM48+GH13 (3): HF906_20605 (TreZ) [QOK84471.1]; HF906_20600 (GlgX) [QOK84470.1]; HF906_20595 (GlgB) [QOK84469.1]
CBM50 (5): HF906_11330 [QOK82694.1]; HF906_18705 [QOK84159.1]; HF906_06635 (LysM) [QOK81862.1]; HF906_10695 [QOK82585.1]; HF906_16400 [QOK83594.1]
CBM63 (1): HF906_12475 [QOK82886.1]

The entry described above is Ralstonia solanacearum UW576.